A KEGG organism pathway
Organism: Melissococcus plutonius ATCC 35311 (Prokaryotes > Bacteria > Bacilli > Melissococcus)
Genes are placed on KEGG's reference pathway by orthology. The organism may not use every step.

Reaction sequence 1:
(1) D-Galactose <=> alpha-D-Galactose (R10619, EC 5.1.3.3). Catalysed by aldose 1-epimerase: MPTP_1201.
(2) alpha-D-Galactose => alpha-D-Galactose 1-phosphate. ATP + alpha-D-Galactose <=> ADP + alpha-D-Galactose 1-phosphate (R01092, EC 2.7.1.6). Catalysed by galactokinase: MPTP_0607.
(3) alpha-D-Galactose 1-phosphate + UDP-glucose <=> UDP-alpha-D-galactose + D-Glucose 1-phosphate. UDP-glucose + alpha-D-Galactose 1-phosphate <=> D-Glucose 1-phosphate + UDP-alpha-D-galactose (R00955, EC 2.7.7.12). Catalysed by UDPglucose--hexose-1-phosphate uridylyltransferase: MPTP_0609.
(4) UDP-alpha-D-galactose <=> UDP-glucose. UDP-glucose <=> UDP-alpha-D-galactose (R00291, EC 5.1.3.2). Catalysed by UDP-glucose 4-epimerase: MPTP_0608, MPTP_0827.

Further reactions:
D-Tagatose 6-phosphate <=> D-Tagatose 1,6-bisphosphate. D-Tagatose 6-phosphate + ATP <=> D-Tagatose 1,6-bisphosphate + ADP (R03236, EC 2.7.1.11, 2.7.1.144). Catalysed by 6-phosphofructokinase 1: MPTP_1341; tagatose 6-phosphate kinase: MPTP_0368.
D-Tagatose 1,6-bisphosphate <=> Glycerone phosphate + D-Glyceraldehyde 3-phosphate (R01069, EC 4.1.2.40). Catalysed by tagatose 1,6-diphosphate aldolase: MPTP_0369, MPTP_0412.
D-Tagatose 6-phosphate <=> D-Tagatose 1,6-bisphosphate. CTP + D-Tagatose 6-phosphate <=> CDP + D-Tagatose 1,6-bisphosphate (R03237, EC 2.7.1.11). Catalysed by 6-phosphofructokinase 1: MPTP_1341.
D-Tagatose 6-phosphate <=> D-Tagatose 1,6-bisphosphate. UTP + D-Tagatose 6-phosphate <=> UDP + D-Tagatose 1,6-bisphosphate (R03238, EC 2.7.1.11). Catalysed by 6-phosphofructokinase 1: MPTP_1341.
D-Tagatose 6-phosphate <=> D-Tagatose 1,6-bisphosphate. ITP + D-Tagatose 6-phosphate <=> IDP + D-Tagatose 1,6-bisphosphate (R03239, EC 2.7.1.11). Catalysed by 6-phosphofructokinase 1: MPTP_1341.
Lactose => alpha-D-Glucose + D-Galactose. Lactose + H2O <=> alpha-D-Glucose + D-Galactose (R01678, EC 3.2.1.23). Catalysed by beta-galactosidase: MPTP_0027, MPTP_1936.
alpha-D-Glucose <=> alpha-D-Glucose 6-phosphate. ATP + alpha-D-Glucose <=> ADP + alpha-D-Glucose 6-phosphate (R01786, EC 2.7.1.2). Catalysed by glucokinase: MPTP_0603.
D-Galactose 6-phosphate <=> D-Tagatose 6-phosphate (R03240, EC 5.3.1.26). Catalysed by galactose-6-phosphate isomerase: MPTP_0366.
Galactan => D-Galactose. Galactan + H2O <=> D-Galactose + Galactan (R01105, EC 3.2.1.23). Catalysed by beta-galactosidase: MPTP_0027, MPTP_1936; beta-galactosidase: MPTP_0413, MPTP_0030.
alpha-D-Galactosyl-(1->3)-1D-myo-inositol <=> D-Galactose + myo-Inositol. alpha-D-Galactosyl-(1->3)-1D-myo-inositol + H2O <=> myo-Inositol + D-Galactose (R01194, EC 3.2.1.22). Catalysed by alpha-galactosidase: MPTP_0449.
Raffinose => Sucrose. Raffinose + H2O <=> D-Galactose + Sucrose (R01103, EC 3.2.1.22). Catalysed by alpha-galactosidase: MPTP_0449.
Sucrose => D-Glucose + D-Fructose. Sucrose + H2O <=> D-Fructose + D-Glucose (R00801, EC 3.2.1.20). Catalysed by alpha-glucosidase: MPTP_0966.
Melibiose => D-Galactose + D-Glucose. Melibiose + H2O <=> D-Galactose + D-Glucose (R01101, EC 3.2.1.22). Catalysed by alpha-galactosidase: MPTP_0449.
Stachyose => D-Galactose + Raffinose. Stachyose + H2O <=> Raffinose + D-Galactose (R03634, EC 3.2.1.22). Catalysed by alpha-galactosidase: MPTP_0449.
D-Gal alpha 1->6D-Gal alpha 1->6D-Glucose => Melibiose + D-Galactose. D-Gal alpha 1->6D-Gal alpha 1->6D-Glucose + H2O <=> D-Galactose + Melibiose (R05549, EC 3.2.1.22). Catalysed by alpha-galactosidase: MPTP_0449.
D-Glucose 1-phosphate <=> UDP-glucose. UTP + D-Glucose 1-phosphate <=> Diphosphate + UDP-glucose (R00289, EC 2.7.7.9). Catalysed by UTP--glucose-1-phosphate uridylyltransferase: MPTP_0934.
D-Glucose 1-phosphate <=> alpha-D-Glucose 6-phosphate (R00959, EC 5.4.2.2). Catalysed by phosphoglucomutase: MPTP_1238.
3-beta-D-Galactosyl-sn-glycerol <=> Glycerol + D-Galactose. 3-beta-D-Galactosyl-sn-glycerol + H2O <=> D-Galactose + Glycerol (R01104, EC 3.2.1.22). Catalysed by alpha-galactosidase: MPTP_0449.
Epimelibiose <=> D-Mannose + D-Galactose. Epimelibiose + H2O <=> D-Mannose + D-Galactose (R01329, EC 3.2.1.22). Catalysed by alpha-galactosidase: MPTP_0449.
Melibiitol <=> D-Sorbitol + D-Galactose. Melibiitol + H2O <=> D-Sorbitol + D-Galactose (R02926, EC 3.2.1.22). Catalysed by alpha-galactosidase: MPTP_0449.
D-Galactosamine 6-phosphate => D-Tagatose 6-phosphate. D-Galactosamine 6-phosphate + H2O <=> D-Tagatose 6-phosphate + Ammonia (R08365, EC 3.5.99.-). Catalysed by D-galactosamine 6-phosphate deaminase/isomerase: MPTP_0411.

Compounds on the reference map, across all species:
UDP-glucose; D-Glucose; UDP-alpha-D-galactose; D-Fructose 6-phosphate; Sucrose; D-Fructose; D-Glucose 1-phosphate; Glycerone phosphate; Glycerol; D-Glyceraldehyde 3-phosphate; D-Galactose; myo-Inositol; D-Mannose; Lactose; alpha-D-Glucose; alpha-D-Galactose 1-phosphate; Raffinose; D-Glyceraldehyde; alpha-D-Glucose 6-phosphate; D-Sorbitol; D-Tagatose; D-Galactonate; alpha-D-Galactose; D-Tagatose 6-phosphate; D-Galactose 6-phosphate; N-Acetyl-D-galactosamine; 2-Dehydro-3-deoxy-D-galactonate; alpha-D-Galactosyl-(1->3)-1D-myo-inositol; 2-Dehydro-3-deoxy-6-phospho-D-galactonate; Stachyose; Galactitol; D-Galactosamine; D-Galactono-1,5-lactone; D-Galactono-1,4-lactone; UDP-alpha-D-galactofuranose; D-Tagatose 1,6-bisphosphate; Lactose 6'-phosphate; Melibiitol; Epimelibiose; 3-beta-D-Galactosyl-sn-glycerol; Melibiose; D-Gal alpha 1->6D-Gal alpha 1->6D-Glucose; Galactan; Galactitol 1-phosphate; N-Acetyl-D-galactosamine 6-phosphate; D-Galactosamine 6-phosphate

The pathway described above: Galactose metabolism - Melissococcus plutonius ATCC 35311
KEGG pathway mps00052
Class: Metabolism > Carbohydrate metabolism

Modules complete in this genome:
Galactose degradation, Leloir pathway, galactose => alpha-D-glucose-1P (M00632)
UDP-Gal biosynthesis, Gal => UDP-Gal (M00554)

Related pathways:
Glycolysis / Gluconeogenesis; Pentose phosphate pathway; Pentose and glucuronate interconversions; Fructose and mannose metabolism; Amino sugar and nucleotide sugar metabolism
